Organism: Zoysia japonica ssp. nagirizaki
Source: MapMan bin assignment (PLAZA 5.0)

Genes assigned to this bin (2):
- Zjn_sc00005.1.g05110.1.sm.mkhc
- Zjn_sc00011.1.g05120.1.am.mk

MapMan bin: Cytoskeleton organisation > microfilament network > actin-membrane compartment interaction > NET-type actin-membrane nexus protein families > actin-binding protein (NET4)
Identifier: 20.2.5.1.4
Parent bin: Cytoskeleton organisation > microfilament network > actin-membrane compartment interaction > NET-type actin-membrane nexus protein families
